MapMan bin: Protein homeostasis > ubiquitin-proteasome system > ubiquitin-fold protein deconjugation > ubiquitin deconjugation > UCH deubiquitinase activities
Species: Zostera marina
Database: MapMan bin assignment (PLAZA 5.0)
Identifier: 19.2.3.1.3
Parent bin: Protein homeostasis > ubiquitin-proteasome system > ubiquitin-fold protein deconjugation > ubiquitin deconjugation
Child terms with annotated genes: Protein homeostasis > ubiquitin-proteasome system > ubiquitin-fold protein deconjugation > ubiquitin deconjugation > UCH deubiquitinase activities > deubiquitinase (UCH1/2) (1); Protein homeostasis > ubiquitin-proteasome system > ubiquitin-fold protein deconjugation > ubiquitin deconjugation > UCH deubiquitinase activities > deubiquitinase (UCH3) (2)

Protein homeostasis > ubiquitin-proteasome system > ubiquitin-fold protein deconjugation > ubiquitin deconjugation > UCH deubiquitinase activities > deubiquitinase (UCH1/2) (1):
- Zosma05g31750

Protein homeostasis > ubiquitin-proteasome system > ubiquitin-fold protein deconjugation > ubiquitin deconjugation > UCH deubiquitinase activities > deubiquitinase (UCH3) (2):
- Zosma06g29470
- Zosma02g15270
